3,4-dihydroxybenzoate biosynthesis in Aspergillus mulundensis

Class: Aromatic compound metabolism. Proteins placed by automatic annotation (unreviewed entries).

Sub-pathway: 3,4-dihydroxybenzoate from 3-dehydroquinate
Step 1 of 2: 3-dehydroquinate dehydratase (EC 4.2.1.10). Genes: qutE (DSM5745_06547, A0A3D8RRB9)
  3-dehydroquinate = 3-dehydroshikimate + H2O [RHEA:21096]
